# Phytohormone action > signalling peptides > NCRP (non-cysteine-rich-peptide) category > CLE-peptide activity > CLE-precursor polypeptide

Organism: Dioscorea dumetorum
Source: MapMan bin assignment (PLAZA 5.0)

Genes assigned to this bin (6):
- DDU314G0170
- DDU477G0203
- DDU506G0086
- DDU512G0036
- DDU528G0007
- DDU556G0133

Identifier: 11.10.1.10.1
Parent bin: Phytohormone action > signalling peptides > NCRP (non-cysteine-rich-peptide) category > CLE-peptide activity
